# Monobactam biosynthesis - Paucibacter sp. KCTC 42545
KEGG pathway pkt00261
Organism: Paucibacter sp. KCTC 42545 (Prokaryotes > Bacteria > Betaproteobacteria > Roseateles)
Projected from a reference pathway through KEGG orthologs, so not all of it need apply to this organism.
Only part of this genome's gene assignments is listed here.
Class: Metabolism > Biosynthesis of other secondary metabolites

## Reactions
* L-Aspartate => 4-Phospho-L-aspartate. ATP + L-Aspartate <=> ADP + 4-Phospho-L-aspartate (R00480, EC 2.7.2.4). Catalysed by aspartate kinase: AT984_11265.
* Sulfate => Adenylyl sulfate. ATP + Sulfate <=> Diphosphate + Adenylyl sulfate (R00529, EC 2.7.7.4). Catalysed by sulfate adenylyltransferase subunit 1: AT984_13725; sulfate adenylyltransferase subunit 2: AT984_13720.
* Pyruvate + L-Aspartate 4-semialdehyde => (2S,4S)-4-Hydroxy-2,3,4,5-tetrahydrodipicolinate. L-Aspartate 4-semialdehyde + Pyruvate <=> (2S,4S)-4-Hydroxy-2,3,4,5-tetrahydrodipicolinate + H2O (R10147, EC 4.3.3.7). Catalysed by 4-hydroxy-tetrahydrodipicolinate synthase: AT984_09990, AT984_18830, AT984_19005.
* (2S,4S)-4-Hydroxy-2,3,4,5-tetrahydrodipicolinate => 2,3,4,5-Tetrahydrodipicolinate. 2,3,4,5-Tetrahydrodipicolinate + NAD+ + H2O <=> (2S,4S)-4-Hydroxy-2,3,4,5-tetrahydrodipicolinate + NADH + H+ (R04198, EC 1.17.1.8). Catalysed by 4-hydroxy-tetrahydrodipicolinate reductase: AT984_16635.
* (2S,4S)-4-Hydroxy-2,3,4,5-tetrahydrodipicolinate => 2,3,4,5-Tetrahydrodipicolinate. 2,3,4,5-Tetrahydrodipicolinate + NADP+ + H2O <=> (2S,4S)-4-Hydroxy-2,3,4,5-tetrahydrodipicolinate + NADPH + H+ (R04199, EC 1.17.1.8). Catalysed by 4-hydroxy-tetrahydrodipicolinate reductase: AT984_16635.
* (S)-4-Hydroxymandelate => 4-Hydroxyphenylglyoxylate. (S)-4-Hydroxymandelate + Oxygen <=> 4-Hydroxyphenylglyoxylate + Hydrogen peroxide (R06633, EC 1.1.3.46). Catalysed by 4-hydroxymandelate oxidase: AT984_17325.

## Other genes on the map
* AT984_09085: aspartate-semialdehyde dehydrogenase [K00133; EC 1.2.1.11]
